Glycogen biosynthesis in Gymnopilus dilepis

Class: Glycan biosynthesis. Proteins placed by automatic annotation (unreviewed entries).

Member: glycogen(starch) synthase (EC 2.4.1.11). Genes: CVT26_006816 (A0A409VN06)
  [(1->4)-alpha-D-glucosyl](n) + UDP-alpha-D-glucose = [(1->4)-alpha-D-glucosyl](n+1) + UDP + H(+) [RHEA:18549]
Other members. Genes: CVT26_009476 (A0A409VK40)
